Gluconeogenesis in Drepanopeziza brunnea f. sp. 'multigermtubi' MB_m1

Class: Carbohydrate biosynthesis. Proteins placed by automatic annotation (unreviewed entries).

Member: triose-phosphate isomerase (EC 5.3.1.1). Genes: MBM_02847 (K1WPT1), MBM_02868 (K1X0E6)
  D-glyceraldehyde 3-phosphate = dihydroxyacetone phosphate [RHEA:18585]
Member: phosphoenolpyruvate carboxykinase (ATP) (EC 4.1.1.49). Genes: MBM_06441 (K1WCY0)
  oxaloacetate + ATP = phosphoenolpyruvate + ADP + CO2 [RHEA:18617]
Member: pyruvate carboxylase (EC 6.4.1.1). Genes: MBM_02540 (K1XEJ9)
  hydrogencarbonate + pyruvate + ATP = oxaloacetate + ADP + phosphate + H(+) [RHEA:20844]
